# Phytohormone action > strigolactone > perception and signal transduction > signal transducer (DLK2)

Organism: Aquilegia oxysepala
Source: MapMan bin assignment (PLAZA 5.0)

Genes assigned to this bin (1):
- Aqoxy7G01823

Identifier: 11.9.2.5
Parent bin: Phytohormone action > strigolactone > perception and signal transduction
